T cell receptor signaling pathway - Rattus norvegicus (rat)
KEGG pathway rno04660
Organism: Rattus norvegicus (rat) (Eukaryotes > Animals > Mammals > Rodents)
The steps and any description are KEGG's general ones. This genome's genes are matched to them by orthology.
Class: Organismal Systems > Immune system

Activation of T lymphocytes is a key event for an efficient response of the immune system. It requires the involvement of the T-cell receptor (TCR) as well as costimulatory molecules such as CD28. Engagement of these receptors through the interaction with a foreign antigen associated with major histocompatibility complex molecules and CD28 counter-receptors B7.1/B7.2, respectively, results in a series of signaling cascades. These cascades comprise an array of protein-tyrosine kinases, phosphatases, GTP-binding proteins and adaptor proteins that regulate generic and specialised functions, leading to T-cell proliferation, cytokine production and differentiation into effector cells.

## Interactions and regulation (reference wiring, genes placed by orthology)
Ptprc activates Lck and Fyn by dephosphorylation.
Fyn activates Lck and Zap70 by phosphorylation.
Lck activates Zap70 by phosphorylation.
Zap70 binds Cd247 and Dlg1.
Zap70 activates Mapk13 group (Mapk13, Mapk12, Mapk11, Mapk14), Lat and Lcp2 by phosphorylation.
Cd247 binds Fyn (phosphorylation).
Dlg1 binds Mapk13 group.
Mapk13 group indirectly activates Nfatc2/Nfatc1/Nfatc3.
Nfatc2/Nfatc1/Nfatc3 induces expression of Il2, Il4, Il5, Il10, Ifng, Csf2, Tnf and Cdk4.
Lat binds Grap2.
Grap2 binds Lcp2.
Cd4/Cd8a/Cd8b binds Lck.
Cd3e binds Fyn (phosphorylation).
Cblb inhibits Lck and Fyn by ubiquitination.
Cblb inhibits Zap70 by ubiquitination.
Nck1/Nck2 binds Lcp2.
Nck1/Nck2 activates Pak1 group (Pak1, Pak2, Pak3, Pak4, Pak5, Pak6) by phosphorylation.
Grb2 binds Lat.
Grb2 activates Sos1/Sos2.
Sos1/Sos2 activates Rasgrp1.
Rasgrp1 activates Hras group (Hras, Hrasl1, Kras, Nras).
Hras group acts indirectly on Fos/Jun.
Hras group activates Raf1.
Raf1 activates Map2k1/Map2k2 by phosphorylation.
Map2k1/Map2k2 activates Mapk1/Mapk3 by phosphorylation.
Mapk1/Mapk3 activates Fos/Jun by phosphorylation.
Fos/Jun induces expression of Il2, Il4, Il5, Il10, Ifng, Csf2, Tnf and Cdk4.
Itk/Tec binds Lcp2.
Itk/Tec activates Vav1/Vav3/Vav2 and Plcg1 by phosphorylation.
Vav1/Vav3/Vav2 binds Lcp2.
Vav1/Vav3/Vav2 activates Cdc42/Rhoa/Rhoal1.
Plcg1 binds Lcp2 and Lat.
Plcg1 is linked to Prkcq and Rasgrp1 via Diacylglycerol.
Plcg1 activates D-myo-Inositol 1,4,5-trisphosphate.
Prkcq activates Map3k7.
Prkcq activates Card11 by phosphorylation.
Map3k7 activates Ikbkb by phosphorylation.
Ikbkb phosphorylates Nfkbib/Nfkbia/Nfkbie.
Nfkbib/Nfkbia/Nfkbie dissociates from Nfkb1/Rela.
Nfkb1/Rela induces expression of Il2, Il4, Il5, Il10, Ifng, Csf2, Tnf and Cdk4.
Calcium cation activates Ppp3cc group (Ppp3cc, Ppp3ca, Ppp3cb, Ppp3r1, Ppp3r2).
Ppp3cc group activates Nfatc2/Nfatc1/Nfatc3 by dephosphorylation.
Ptpn6/Ptpn11 binds Pdcd1 and Ctla4.
Ptpn6/Ptpn11 inhibits Zap70, Cd247 and Pik3ca group (Pik3ca, Pik3cd, Pik3cb, Pik3r1, Pik3r2, Pik3r3, 134484121 [PIK3CA_B_D]) by dephosphorylation.
Pdcd1 activates Ppp2cal1 group (Ppp2cal1, Ppp2ca, Ppp2cb, Ppp2r1a, Ppp2r1b, Ppp2r2a, Ppp2r2c, Ppp2r2d, Ppp2r2b, Ppp2r3c, Ppp2r3a, Ppp2r3b, Ppp2r5e, Ppp2r5b, Ppp2r5a, Ppp2r5d, Ppp2r5c).
Ppp2cal1 group inhibits Akt1/Akt2/Akt3 by dephosphorylation.
Akt1/Akt2/Akt3 inhibits Gsk3b by phosphorylation.
Akt1/Akt2/Akt3 activates Map3k8 by phosphorylation.
Map3k8 activates Map3k14 by phosphorylation.
Map3k14 activates the complex of Ikbkb + Ikbkg + Chuk by phosphorylation.
Gsk3b inhibits Nfatc2/Nfatc1/Nfatc3 by phosphorylation.
Pik3ca group is linked to Akt1/Akt2/Akt3 via Phosphatidylinositol-3,4,5-trisphosphate.
Pik3ca group is linked to Pdpk1 (relation type not given).
Pdpk1 activates Akt1/Akt2/Akt3 by phosphorylation.
Bcl10 binds Map3k7.
The complex of Malt1 + Bcl10 + Card11 activates Ikbkg by ubiquitination.
Map2k7 activates Map3k7 and Mapk8/Mapk10/Mapk9 by phosphorylation.
Mapk8/Mapk10/Mapk9 activates Fos/Jun by phosphorylation.
Icos activates Cd40lg and Pik3ca group.
Cd28 activates Grb2 and Pik3ca group.

## Genes
Nfatc1 (100361818): nuclear factor of activated T-cells, cytoplasmic 1 [K04446]
Ppp2cal1 (100362453): serine/threonine-protein phosphatase 2A catalytic subunit alpha isoform-like [K04382; EC 3.1.3.16]
Card11 (100363332): caspase recruitment domain-containing protein 11 [K07367]
Mapk8 (116554): mitogen-activated protein kinase 8 [K04440; EC 2.7.11.24]
Il2 (116562): interleukin-2 precursor [K05429]
Mapk1 (116590): mitogen-activated protein kinase 1 [K04371; EC 2.7.11.24]
Map3k8 (116596): mitogen-activated protein kinase kinase kinase 8 [K04415; EC 2.7.11.25]
Csf2 (116630): granulocyte-macrophage colony-stimulating factor precursor [K05427]
Ptpn6 (116689): tyrosine-protein phosphatase non-receptor type 6 [K05697; EC 3.1.3.48]
Ppp2r2a (117104): serine/threonine-protein phosphatase 2A 55 kDa regulatory subunit B alpha isoform [K04354]
Ppp2r2c (117256): serine/threonine-protein phosphatase 2A 55 kDa regulatory subunit B gamma isoform [K04354]
Rhoa (117273): transforming protein RhoA [K04513]
Ppp2r1a (117281): serine/threonine-protein phosphatase 2A 65 kDa regulatory subunit A alpha isoform [K03456]
134484121: LOW QUALITY PROTEIN: phosphatidylinositol 4,5-bisphosphate 3-kinase catalytic subunit alpha isoform-like [K00922; EC 2.7.1.153]
Lcp2 (155918): lymphocyte cytosolic protein 2 [K07361]
Map2k1 (170851): dual specificity mitogen-activated protein kinase kinase 1 [K04368; EC 2.7.12.2]
Pik3ca (170911): phosphatidylinositol 4,5-bisphosphate 3-kinase catalytic subunit alpha isoform [K00922; EC 2.7.1.153]
Cblb (171136): E3 ubiquitin-protein ligase CBL-B [K22517; EC 2.3.2.27]
Ppp3cc (171378): serine/threonine-protein phosphatase 2B catalytic subunit gamma isoform [K04348; EC 3.1.3.16]
Akt1 (24185): RAC-alpha serine/threonine-protein kinase [K04456; EC 2.7.11.1]
Il5 (24497): interleukin-5 precursor [K05428]
Jun (24516): transcription factor AP-1 [K04448]
Kras (24525): GTPase KRas [K07827]
Nras (24605): GTPase NRas [K07828]
Ppp2r2d (246255): serine/threonine-protein phosphatase 2A 55 kDa regulatory subunit B delta isoform [K04354]
Ppp2ca (24672): serine/threonine-protein phosphatase 2A catalytic subunit alpha isoform [K04382; EC 3.1.3.16]
Ppp2cb (24673): serine/threonine-protein phosphatase 2A catalytic subunit beta isoform [K04382; EC 3.1.3.16]
Ppp3ca (24674): serine/threonine-protein phosphatase 2B catalytic subunit alpha isoform [K04348; EC 3.1.3.16]
Ppp3cb (24675): serine/threonine-protein phosphatase 2B catalytic subunit beta isoform [K04348; EC 3.1.3.16]
Ptprc (24699): receptor-type tyrosine-protein phosphatase C isoform 4 precursor [K06478; EC 3.1.3.48]
Raf1 (24703): RAF proto-oncogene serine/threonine-protein kinase [K04366; EC 2.7.11.1]
Tnf (24835): tumor necrosis factor [K03156]
Cd8a (24930): T-cell surface glycoprotein CD8 alpha chain precursor [K06458]
Cd8b (24931): T-cell surface glycoprotein CD8 beta chain precursor [K06459]
Cd4 (24932): T-cell surface glycoprotein CD4 precursor [K06454]
Fyn (25150): tyrosine-protein kinase Fyn [K05703; EC 2.7.10.2]
Vav1 (25156): proto-oncogene vav [K05730]
Akt2 (25233): RAC-beta serine/threonine-protein kinase [K04456; EC 2.7.11.1]
Dlg1 (25252): disks large homolog 1 [K12076]
Mapk10 (25272): mitogen-activated protein kinase 10 isoform 2 [K04440; EC 2.7.11.24]
Cd247 (25300): T-cell surface glycoprotein CD3 zeta chain isoform 2 precursor [K06453]
Il10 (25325): interleukin-10 precursor [K05443]
Nfkbia (25493): NF-kappa-B inhibitor alpha [K04734]
Pik3r1 (25513): phosphatidylinositol 3-kinase regulatory subunit alpha [K02649]
Ptpn11 (25622): tyrosine-protein phosphatase non-receptor type 11 isoform 2 [K07293; EC 3.1.3.48]
Cd28 (25660): T-cell-specific surface glycoprotein CD28 precursor [K06470]
Cd3d (25710): T-cell surface glycoprotein CD3 delta chain precursor [K06450]
Ifng (25712): interferon gamma precursor [K04687]
Plcg1 (25738): 1-phosphatidylinositol 4,5-bisphosphate phosphodiesterase gamma-1 [K01116; EC 3.1.4.11]
Il4 (287287): interleukin-4 precursor [K05430]
Pak4 (292756): serine/threonine-protein kinase PAK 4 [K05734; EC 2.7.11.1]
Hras (293621): GTPase HRas [K02833]
Akt3 (29414): RAC-gamma serine/threonine-protein kinase [K04456; EC 2.7.11.1]
Pak1 (29431): serine/threonine-protein kinase PAK 1 [K04409; EC 2.7.11.1]
Pak2 (29432): serine/threonine-protein kinase PAK 2 [K04410; EC 2.7.11.1]
Pak3 (29433): serine/threonine-protein kinase PAK 3 [K05733; EC 2.7.11.1]
Rasgrp1 (29434): RAS guanyl-releasing protein 1 [K04350]
Mapk13 (29513): mitogen-activated protein kinase 13 [K04441; EC 2.7.11.24]
Vav3 (295378): guanine nucleotide exchange factor VAV3 [K05730]
Pak6 (296078): serine/threonine-protein kinase PAK 6 [K05735; EC 2.7.11.1]
Vav2 (296603): guanine nucleotide exchange factor VAV2 [K05730]
Rhoal1 (297173): ras homolog gene family, member A [K04513]
Pik3r2 (29741): phosphatidylinositol 3-kinase regulatory subunit beta [K02649]
Ppp3r1 (29748): calcineurin subunit B type 1 [K06268]
Ppp3r2 (29749): calcineurin subunit B type 2 [K06268]
Ppp2r5e (299147): serine/threonine-protein phosphatase 2A 56 kDa regulatory subunit epsilon isoform [K11584]
Cd3g (300678): T-cell surface glycoprotein CD3 gamma chain precursor [K06452]
Nck1 (300955): cytoplasmic protein NCK1 [K07365]
Zap70 (301348): tyrosine-protein kinase ZAP-70 [K07360; EC 2.7.10.2]
Pdcd1 (301626): programmed cell death protein 1 precursor [K06744]
Malt1 (307366): mucosa-associated lymphoid tissue lymphoma translocation protein 1 isoform X1 [K07369; EC 3.4.22.-]
Rela (309165): transcription factor p65 [K04735]
Ppp2r5b (309179): serine/threonine-protein phosphatase 2A 56 kDa regulatory subunit beta isoform [K11584]
Ikbkg (309295): NF-kappa-B essential modulator [K07210]
Chuk (309361): inhibitor of nuclear factor kappa-B kinase subunit alpha [K04467; EC 2.7.11.10]
Pak5 (311450): serine/threonine-protein kinase PAK 5 [K05736; EC 2.7.11.1]
Nfatc2 (311658): nuclear factor of activated T-cells, cytoplasmic 2 [K17332]
Ppp2r5a (312754): serine/threonine-protein phosphatase 2A 56 kDa regulatory subunit alpha isoform [K11584]
Lck (313050): proto-oncogene tyrosine-protein kinase LCK [K05856; EC 2.7.10.2]
Map3k7 (313121): mitogen-activated protein kinase kinase kinase 7 [K04427; EC 2.7.11.25]
Sos1 (313845): son of sevenless homolog 1 [K03099]
Fos (314322): proto-oncogene c-Fos [K04379]
Cd3e (315609): T-cell surface glycoprotein CD3 epsilon chain precursor [K06451]
Ppp2r1b (315648): serine/threonine-protein phosphatase 2A 65 kDa regulatory subunit A beta isoform [K03456]
Nfkbie (316241): NF-kappa-B inhibitor epsilon [K05872]
Nck2 (316369): cytoplasmic protein NCK2 [K19862]
Map3k14 (360640): mitogen-activated protein kinase kinase kinase 14 [K04466; EC 2.7.11.25]
Nfatc3 (361400): nuclear factor of activated T-cells, cytoplasmic 3 [K17333]
Ppp2r3c (362739): serine/threonine-protein phosphatase 2A regulatory subunit B'' subunit gamma [K11583]
Ppp2r3a (363122): serine/threonine-protein phosphatase 2A regulatory subunit B'' subunit alpha [K11583]
Ppp2r5d (363193): serine/threonine-protein phosphatase 2A 56 kDa regulatory subunit delta isoform isoform X2 [K11584]
Itk (363577): tyrosine-protein kinase ITK/TSK [K07363; EC 2.7.10.2]
Map2k7 (363855): dual specificity mitogen-activated protein kinase kinase 7 [K04431; EC 2.7.12.2]
Pik3cd (366508): phosphatidylinositol 4,5-bisphosphate 3-kinase catalytic subunit delta isoform [K00922; EC 2.7.1.153]
Grap2 (366962): GRB2-related adapter protein 2 [K07366]
Hrasl1 (367858): GTPase HRas [K02833]
Mapk9 (50658): mitogen-activated protein kinase 9 isoform 2 [K04440; EC 2.7.11.24]
Mapk3 (50689): mitogen-activated protein kinase 3 [K04371; EC 2.7.11.24]
Map2k2 (58960): dual specificity mitogen-activated protein kinase kinase 2 [K04369; EC 2.7.12.2]
Mapk12 (60352): mitogen-activated protein kinase 12 [K04441; EC 2.7.11.24]
Ppp2r2b (60660): serine/threonine-protein phosphatase 2A 55 kDa regulatory subunit B beta isoform [K04354]
Pik3r3 (60664): phosphatidylinositol 3-kinase regulatory subunit gamma [K02649]
Ctla4 (63835): cytotoxic T-lymphocyte protein 4 precursor [K06538]
Cdc42 (64465): cell division control protein 42 homolog [K04393]
Icos (64545): inducible T-cell costimulator precursor [K06713]
Ppp2r3b (682033): serine/threonine-protein phosphatase 2A regulatory subunit B'' subunit beta [K11583]
Mapk11 (689314): mitogen-activated protein kinase 11 [K04441; EC 2.7.11.24]
Ppp2r5c (691318): serine/threonine-protein phosphatase 2A 56 kDa regulatory subunit gamma isoform [K11584]
Grb2 (81504): growth factor receptor-bound protein 2 [K04364]
Lat (81511): linker for activation of T-cells family member 1 [K07362]
Nfkbib (81525): NF-kappa-B inhibitor beta [K02581]
Mapk14 (81649): mitogen-activated protein kinase 14 [K04441; EC 2.7.11.24]
Nfkb1 (81736): nuclear factor NF-kappa-B p105 subunit [K02580]
Pdpk1 (81745): 3-phosphoinositide-dependent protein kinase 1 [K06276; EC 2.7.11.1]
Bcl10 (83477): B-cell lymphoma/leukemia 10 [K07368]
Gsk3b (84027): glycogen synthase kinase-3 beta [K03083; EC 2.7.11.26]
Cd40lg (84349): CD40 ligand [K03161]
Ikbkb (84351): inhibitor of nuclear factor kappa-B kinase subunit beta [K07209; EC 2.7.11.10]
Tec (84492): tyrosine-protein kinase Tec [K07364; EC 2.7.10.2]
Pik3cb (85243): phosphatidylinositol 4,5-bisphosphate 3-kinase catalytic subunit beta isoform [K00922; EC 2.7.1.153]
Sos2 (85384): son of sevenless homolog 2 [K03099]
Prkcq (85420): protein kinase C theta type [K18052; EC 2.7.11.13]
Cdk4 (94201): cyclin-dependent kinase 4 [K02089; EC 2.7.11.22]

## Compounds on the reference map, across all species
Calcium cation; Diacylglycerol; D-myo-Inositol 1,4,5-trisphosphate; Phosphatidylinositol-3,4,5-trisphosphate

## Related pathways
MAPK signaling pathway; Calcium signaling pathway; NF-kappa B signaling pathway; Ubiquitin mediated proteolysis; PI3K-Akt signaling pathway; Cell adhesion molecule (CAM) interaction; Regulation of actin cytoskeleton

## References
Chen L. Co-inhibitory molecules of the B7-CD28 family in the control of T-cell immunity. Nat Rev Immunol 4:336-47 (2004) doi:10.1038/nri1349
Macian F. NFAT proteins: key regulators of T-cell development and function. Nat Rev Immunol 5:472-84 (2005) doi:10.1038/nri1632
Berg LJ et al. Tec family kinases in T lymphocyte development and function. Annu Rev Immunol 23:549-600 (2005) doi:10.1146/annurev.immunol.22.012703.104743
Huang Y and Wange RL. T cell receptor signaling: beyond complex complexes. J Biol Chem 279:28827-30 (2004) doi:10.1074/jbc.R400012200
Schmitz ML et al. NF-kappaB activation pathways induced by T cell costimulation. FASEB J 17:2187-93 (2003) doi:10.1096/fj.02-1100rev
Alegre ML et al. T-cell regulation by CD28 and CTLA-4. Nat Rev Immunol 1:220-8 (2001) doi:10.1038/35105024
Horejsi V et al. Transmembrane adaptor proteins: organizers of immunoreceptor signalling. Nat Rev Immunol 4:603-16 (2004) doi:10.1038/nri1414
Baniyash M. TCR zeta-chain downregulation: curtailing an excessive inflammatory immune response. Nat Rev Immunol 4:675-87 (2004) doi:10.1038/nri1434
Sechi AS and Wehland J. Interplay between TCR signalling and actin cytoskeleton dynamics. Trends Immunol 25:257-65 (2004) doi:10.1016/j.it.2004.03.003
Okkenhaug K and Vanhaesebroeck B. PI3K in lymphocyte development, differentiation and activation. Nat Rev Immunol 3:317-30 (2003) doi:10.1038/nri1056
Palacios EH and Weiss A. Function of the Src-family kinases, Lck and Fyn, in T-cell development and activation. Oncogene 23:7990-8000 (2004) doi:10.1038/sj.onc.1208074
Kane LP et al. It's all Rel-ative: NF-kappaB and CD28 costimulation of T-cell activation. Trends Immunol 23:413-20 (2002) doi:10.1016/S1471-4906(02)02264-0
Acuto O and Michel F. CD28-mediated co-stimulation: a quantitative support for TCR signalling. Nat Rev Immunol 3:939-51 (2003) doi:10.1038/nri1248
Finkelstein LD and Schwartzberg PL. Tec kinases: shaping T-cell activation through actin. Trends Cell Biol 14:443-51 (2004) doi:10.1016/j.tcb.2003.07.001
Duan L et al. The Cbl family and other ubiquitin ligases: destructive forces in control of antigen receptor signaling. Immunity 21:7-17 (2004) doi:10.1016/j.immuni.2004.06.012
Schrum AG et al. Surface T-cell antigen receptor expression and availability for long-term antigenic signaling. Immunol Rev 196:7-24 (2003) doi:10.1046/j.1600-065X.2003.00083.x
Smith-Garvin JE et al. T cell activation. Annu Rev Immunol 27:591-619 (2009) doi:10.1146/annurev.immunol.021908.132706
Diehn M et al. Genomic expression programs and the integration of the CD28 costimulatory signal in T cell activation. Proc Natl Acad Sci U S A 99:11796-801 (2002) doi:10.1073/pnas.092284399
Blonska M and Lin X. CARMA1-mediated NF-kappaB and JNK activation in lymphocytes. Immunol Rev 228:199-211 (2009) doi:10.1111/j.1600-065X.2008.00749.x
Rebeaud F et al. Dlgh1 and Carma1 MAGUK proteins contribute to signal specificity downstream of TCR activation. Trends Immunol 28:196-200 (2007) doi:10.1016/j.it.2007.03.004
Ashwell JD. The many paths to p38 mitogen-activated protein kinase activation in the immune system. Nat Rev Immunol 6:532-40 (2006) doi:10.1038/nri1865
Round JL et al. Scaffold protein Dlgh1 coordinates alternative p38 kinase activation, directing T cell receptor signals toward NFAT but not NF-kappaB transcription factors. Nat Immunol 8:154-61 (2007) doi:10.1038/ni1422
